Proteasome - Micromonospora aurantiaca
KEGG pathway mau03050
Organism: Micromonospora aurantiaca (Prokaryotes > Bacteria > Actinomycetota > Micromonospora)
Projected from a reference pathway through KEGG orthologs, so not all of it need apply to this organism.
Class: Genetic Information Processing > Folding, sorting and degradation

The proteasome is a protein-destroying apparatus involved in many essential cellular functions, such as regulation of cell cycle, cell differentiation, signal transduction pathways, antigen processing for appropriate immune responses, stress signaling, inflammatory responses, and apoptosis. It is capable of degrading a variety of cellular proteins in a rapid and timely fashion and most substrate proteins are modified by ubiquitin before their degradation by the proteasome. The proteasome is a large protein complex consisting of a proteolytic core called the 20S particle and ancillary factors that regulate its activity in various ways. The most common form is the 26S proteasome containing one 20S core particle and two 19S regulatory particles that enable the proteasome to degrade ubiquitinated proteins by an ATP-dependent mechanism. Another form is the immunoproteasome containing two 11S regulatory particles, PA28 alpha and PA28 beta, which are induced by interferon gamma under the conditions of intensified immune response. Other regulatory particles include PA28 gamma and PA200. Although PA28 gamma also belongs to a family of activators of the 20S proteasome, it is localized within the nucleus and forms a homoheptamer. PA28 gamma has been implicated in the regulation of cell cycle progression and apoptosis. PA200 has been identified as a large nuclear protein that stimulates proteasomal hydrolysis of peptides.

## Genes
- Micau_2945: AAA ATPase central domain protein [K13527]
- Micau_2950: 20S proteasome A and B subunits [K03432; EC 3.4.25.1]
- Micau_2949: 20S proteasome A and B subunits [K03433; EC 3.4.25.1]
